Organism: Baudoinia panamericana UAMH 10762. Proteins placed by automatic annotation (unreviewed entries).

Sub-pathway: D-glucuronate from myo-inositol
Step 1 of 1: inositol oxygenase (EC 1.13.99.1). Genes: BAUCODRAFT_518428 (M2N769)
  myo-inositol + O2 = D-glucuronate + H2O + H(+) [RHEA:23696]

Pathway: myo-inositol degradation into D-glucuronate (polyol metabolism) in Baudoinia panamericana UAMH 10762.
